PpGpp biosynthesis in Enterococcus rivorum

Class: Purine metabolism. Proteins placed by automatic annotation (unreviewed entries).

Sub-pathway: ppGpp from GTP
Step 1 of 2: GTP diphosphokinase (EC 2.7.6.5). Genes: BCR26_14500 (A0A1E5KW98)
  GTP + ATP = guanosine 3'-diphosphate 5'-triphosphate + AMP [RHEA:22088]

Not placed at a step:
Other members. Genes: BCR26_09835 (A0A1E5KZR0)
